Anaplerotic Reactions in Corynebacterium freneyi DNF00450
Subsystem of EMBL GEMs Corynebacterium freneyi DNF00450, a genome-scale metabolic model of Corynebacterium freneyi DNF00450. It holds 8 reactions and 7 genes.
The model file names no subsystems; reactions are grouped by the subsystem or pathway that their identifiers have in BiGG, VMH, KEGG or MetaCyc, so a group may be only a fragment of its pathway.

reaction | equation | compartment | EC | gene rule | PMID
ICL: Isocitrate lyase | Isocitrate -> Glyoxylate + Succinate | cytosol | 4.1.3.1 | WP_035122610.1 | -
MALS: Malate synthase | Acetyl-CoA + Glyoxylate + H2O -> CoA + H+ + L-Malate | cytosol | 2.3.3.9 | WP_035122609.1 | -
ME1: Malic enzyme (NAD) | L-Malate + NAD+ -> CO2 + NADH + Pyruvate | cytosol | 1.1.1.39 | WP_035122558.1 | -
ME2: Malic enzyme (NADP) | L-Malate + NADP+ -> CO2 + NADPH + Pyruvate | cytosol | 1.1.1.40 | WP_035122558.1 | -
PPA: Inorganic diphosphatase | H2O + Diphosphate -> H+ + 2 Phosphate | cytosol | 3.6.1.1 | WP_035119845.1 or WP_035123118.1 | -
PPA2: Inorganic triphosphatase | H2O + Inorganic triphosphate -> H+ + Phosphate + Diphosphate | cytosol | 3.6.1.25 | WP_035123118.1 | -
PPC: Phosphoenolpyruvate carboxylase | CO2 + H2O + Phosphoenolpyruvate -> H+ + Oxaloacetate + Phosphate | cytosol | 4.1.1.31 | WP_084082960.1 | -
PPCK: Phosphoenolpyruvate carboxykinase | ATP + Oxaloacetate -> ADP + CO2 + Phosphoenolpyruvate | cytosol | 4.1.1.49 | WP_035121853.1 | -

Genes: WP_035122610.1, WP_035122609.1, WP_035122558.1, WP_035119845.1, WP_035123118.1, WP_084082960.1, WP_035121853.1